Regulon: LOC105171227 targets
Species: Sesamum indicum
Database: PlantRegMap
Product: transcription factor MYB93
Method: promoter scan with the factor's binding motif, no further support

Genes with the motif in their promoter (1440):
LOC105155188, LOC105155200, LOC105155251, LOC105155375, LOC105155380, LOC105155391, LOC105155394, LOC105155425, LOC105155434, LOC105155453, LOC105155472, LOC105155499, LOC105155510, LOC105155519, LOC105155524, LOC105155528, LOC105155553, LOC105155556, LOC105155559, LOC105155562, LOC105155572, LOC105155595, LOC105155660, LOC105155675, LOC105155676,
LOC105155707, LOC105155728, LOC105155731, LOC105155762, LOC105155763, LOC105155767, LOC105155799, LOC105155870, LOC105155891, LOC105155923, LOC105156036, LOC105156056, LOC105156080, LOC105156118, LOC105156135, LOC105156138, LOC105156194, LOC105156252, LOC105156255, LOC105156283, LOC105156345, LOC105156388, LOC105156389, LOC105156414, LOC105156415,
LOC105156428, LOC105156430, LOC105156431, LOC105156451, LOC105156465, LOC105156483, LOC105156492, LOC105156500, LOC105156503, LOC105156548, LOC105156566, LOC105156578, LOC105156579, LOC105156592, LOC105156606, LOC105156610, LOC105156612, LOC105156623, LOC105156632, LOC105156703, LOC105156714, LOC105156716, LOC105156729, LOC105156733, LOC105156738,
LOC105156745, LOC105156757, LOC105156768, LOC105156784, LOC105156810, LOC105156822, LOC105156827, LOC105156834, LOC105156838, LOC105156841, LOC105156847, LOC105156849, LOC105156856, LOC105156924, LOC105156927, LOC105156928, LOC105156953, LOC105156956, LOC105156961, LOC105156968, LOC105156971, LOC105156978, LOC105156985, LOC105156998, LOC105156999,
LOC105157018, LOC105157078, LOC105157112, LOC105157113, LOC105157117, LOC105157124, LOC105157128, LOC105157141, LOC105157151, LOC105157162, LOC105157184, LOC105157187, LOC105157233, LOC105157256, LOC105157304, LOC105157315, LOC105157318, LOC105157344, LOC105157358, LOC105157359, LOC105157371, LOC105157374, LOC105157377, LOC105157392, LOC105157396,
LOC105157402, LOC105157429, LOC105157452, LOC105157467, LOC105157470, LOC105157472, LOC105157500, LOC105157512, LOC105157552, LOC105157580, LOC105157591, LOC105157602, LOC105157659, LOC105157661, LOC105157692, LOC105157695, LOC105157703, LOC105157708, LOC105157709, LOC105157725, LOC105157731, LOC105157736, LOC105157750, LOC105157787, LOC105157807,
LOC105157836, LOC105157843, LOC105157874, LOC105157910, LOC105157918, LOC105157920, LOC105157922, LOC105157925, LOC105157926, LOC105157927, LOC105157956, LOC105157957, LOC105158010, LOC105158044, LOC105158049, LOC105158067, LOC105158082, LOC105158113, LOC105158131, LOC105158166, LOC105158203, LOC105158216, LOC105158248, LOC105158250, LOC105158266,
LOC105158279, LOC105158284, LOC105158288, LOC105158313, LOC105158315, LOC105158320, LOC105158324, LOC105158334, LOC105158358, LOC105158371, LOC105158387, LOC105158415, LOC105158424, LOC105158428, LOC105158440, LOC105158451, LOC105158459, LOC105158468, LOC105158481, LOC105158487, LOC105158532, LOC105158536, LOC105158605, LOC105158636, LOC105158649,
LOC105158699, LOC105158723, LOC105158757, LOC105158767, LOC105158792, LOC105158816, LOC105158818, LOC105158842, LOC105158877, LOC105158884, LOC105158888, LOC105158915, LOC105158965, LOC105158967, LOC105158969, LOC105158990, LOC105159002, LOC105159006, LOC105159007, LOC105159011, LOC105159015, LOC105159051, LOC105159052, LOC105159076, LOC105159082,
LOC105159088, LOC105159090, LOC105159107, LOC105159122, LOC105159163, LOC105159167, LOC105159190, LOC105159198, LOC105159208, LOC105159211, LOC105159244, LOC105159247, LOC105159250, LOC105159252, LOC105159257, LOC105159260, LOC105159302, LOC105159325, LOC105159336, LOC105159343, LOC105159364, LOC105159373, LOC105159383, LOC105159405, LOC105159418,
LOC105159419, LOC105159484, LOC105159485, LOC105159488, LOC105159490, LOC105159528, LOC105159534, LOC105159537, LOC105159553, LOC105159554, LOC105159564, LOC105159566, LOC105159601, LOC105159611, LOC105159633, LOC105159639, LOC105159642, LOC105159657, LOC105159680, LOC105159719, LOC105159722, LOC105159725, LOC105159726, LOC105159757, LOC105159778,
LOC105159809, LOC105159818, LOC105159853, LOC105159863, LOC105159872, LOC105159909, LOC105159936, LOC105159984, LOC105160010, LOC105160061, LOC105160074, LOC105160099, LOC105160131, LOC105160138, LOC105160140, LOC105160174, LOC105160185, LOC105160188, LOC105160190, LOC105160202, LOC105160243, LOC105160249, LOC105160284, LOC105160297, LOC105160301,
LOC105160316, LOC105160317, LOC105160322, LOC105160332, LOC105160343, LOC105160361, LOC105160375, LOC105160402, LOC105160405, LOC105160407, LOC105160415, LOC105160447, LOC105160455, LOC105160457, LOC105160466, LOC105160474, LOC105160503, LOC105160508, LOC105160517, LOC105160530, LOC105160533, LOC105160534, LOC105160542, LOC105160565, LOC105160584,
LOC105160598, LOC105160599, LOC105160607, LOC105160647, LOC105160666, LOC105160672, LOC105160675, LOC105160686, LOC105160698, LOC105160702, LOC105160704, LOC105160714, LOC105160716, LOC105160765, LOC105160935, LOC105160951, LOC105161060, LOC105161067, LOC105161089, LOC105161091, LOC105161105, LOC105161132, LOC105161147, LOC105161166, LOC105161169,
LOC105161221, LOC105161229, LOC105161239, LOC105161244, LOC105161286, LOC105161298, LOC105161299, LOC105161317, LOC105161326, LOC105161359, LOC105161373, LOC105161390, LOC105161441, LOC105161442, LOC105161459, LOC105161504, LOC105161509, LOC105161512, LOC105161535, LOC105161545, LOC105161547, LOC105161615, LOC105161648, LOC105161683, LOC105161692,
LOC105161696, LOC105161707, LOC105161747, LOC105161750, LOC105161770, LOC105161774, LOC105161795, LOC105161799, LOC105161800, LOC105161805, LOC105161807, LOC105161812, LOC105161829, LOC105161875, LOC105161876, LOC105161897, LOC105161953, LOC105161966, LOC105162016, LOC105162019, LOC105162033, LOC105162060, LOC105162067, LOC105162071, LOC105162083,
LOC105162095, LOC105162100, LOC105162106, LOC105162153, LOC105162158, LOC105162166, LOC105162172, LOC105162182, LOC105162205, LOC105162235, LOC105162242, LOC105162310, LOC105162316, LOC105162321, LOC105162322, LOC105162347, LOC105162348, LOC105162353, LOC105162366, LOC105162372, LOC105162396, LOC105162414, LOC105162419, LOC105162430, LOC105162445,
LOC105162446, LOC105162455, LOC105162460, LOC105162494, LOC105162525, LOC105162569, LOC105162615, LOC105162623, LOC105162635, LOC105162645, LOC105162684, LOC105162693, LOC105162735, LOC105162745, LOC105162776, LOC105162784, LOC105162792, LOC105162798, LOC105162831, LOC105162842, LOC105162852, LOC105162855, LOC105162861, LOC105162862, LOC105162869,
LOC105162875, LOC105162879, LOC105162883, LOC105162960, LOC105162963, LOC105162973, LOC105162985, LOC105163000, LOC105163020, LOC105163040, LOC105163042, LOC105163044, LOC105163051, LOC105163054, LOC105163057, LOC105163063, LOC105163071, LOC105163086, LOC105163113, LOC105163118, LOC105163125, LOC105163129, LOC105163137, LOC105163138, LOC105163139,
LOC105163140, LOC105163149, LOC105163153, LOC105163240, LOC105163268, LOC105163324, LOC105163339, LOC105163359, LOC105163398, LOC105163414, LOC105163427, LOC105163433, LOC105163441, LOC105163464, LOC105163465, LOC105163575, LOC105163589, LOC105163604, LOC105163609, LOC105163616, LOC105163632, LOC105163633, LOC105163634, LOC105163635, LOC105163670,
LOC105163688, LOC105163697, LOC105163700, LOC105163733, LOC105163756, LOC105163801, LOC105163818, LOC105163826, LOC105163865, LOC105163878, LOC105163932, LOC105164013, LOC105164029, LOC105164033, LOC105164065, LOC105164118, LOC105164143, LOC105164154, LOC105164167, LOC105164183, LOC105164213, LOC105164226, LOC105164262, LOC105164293, LOC105164338,
LOC105164343, LOC105164350, LOC105164352, LOC105164400, LOC105164412, LOC105164415, LOC105164426, LOC105164427, LOC105164447, LOC105164451, LOC105164455, LOC105164457, LOC105164477, LOC105164500, LOC105164529, LOC105164542, LOC105164548, LOC105164557, LOC105164563, LOC105164579, LOC105164580, LOC105164581, LOC105164593, LOC105164603, LOC105164606,
LOC105164640, LOC105164659, LOC105164665, LOC105164667, LOC105164671, LOC105164691, LOC105164748, LOC105164759, LOC105164763, LOC105164764, LOC105164765, LOC105164773, LOC105164784, LOC105164826, LOC105164924, LOC105164933, LOC105164941, LOC105164970, LOC105164993, LOC105165018, LOC105165039, LOC105165042, LOC105165072, LOC105165080, LOC105165094,
LOC105165102, LOC105165128, LOC105165144, LOC105165180, LOC105165198, LOC105165209, LOC105165256, LOC105165267, LOC105165268, LOC105165286, LOC105165288, LOC105165349, LOC105165354, LOC105165364, LOC105165376, LOC105165383, LOC105165398, LOC105165411, LOC105165412, LOC105165414, LOC105165430, LOC105165450, LOC105165469, LOC105165477, LOC105165483,
LOC105165515, LOC105165527, LOC105165534, LOC105165543, LOC105165596, LOC105165611, LOC105165644, LOC105165681, LOC105165707, LOC105165730, LOC105165731, LOC105165750, LOC105165754, LOC105165777, LOC105165812, LOC105165832, LOC105165839, LOC105165845, LOC105165858, LOC105165861, LOC105165869, LOC105165911, LOC105165912, LOC105165939, LOC105165941,
LOC105165944, LOC105165960, LOC105165972, LOC105166002, LOC105166011, LOC105166020, LOC105166027, LOC105166057, LOC105166089, LOC105166091, LOC105166098, LOC105166113, LOC105166120, LOC105166139, LOC105166142, LOC105166170, LOC105166210, LOC105166275, LOC105166290, LOC105166303, LOC105166321, LOC105166326, LOC105166337, LOC105166386, LOC105166484,
LOC105166501, LOC105166552, LOC105166582, LOC105166586, LOC105166599, LOC105166624, LOC105166625, LOC105166638, LOC105166665, LOC105166673, LOC105166680, LOC105166709, LOC105166759, LOC105166760, LOC105166761, LOC105166777, LOC105166789, LOC105166793, LOC105166821, LOC105166823, LOC105166860, LOC105166867, LOC105166893, LOC105166895, LOC105166902,
LOC105166911, LOC105166935, LOC105167003, LOC105167023, LOC105167036, LOC105167037, LOC105167068, LOC105167074, LOC105167116, LOC105167122, LOC105167134, LOC105167149, LOC105167164, LOC105167175, LOC105167177, LOC105167178, LOC105167186, LOC105167214, LOC105167219, LOC105167240, LOC105167245, LOC105167278, LOC105167291, LOC105167304, LOC105167326,
LOC105167345, LOC105167363, LOC105167398, LOC105167415, LOC105167434, LOC105167457, LOC105167480, LOC105167505, LOC105167512, LOC105167522, LOC105167546, LOC105167569, LOC105167604, LOC105167609, LOC105167625, LOC105167630, LOC105167647, LOC105167724, LOC105167733, LOC105167739, LOC105167804, LOC105167809, LOC105167815, LOC105167818, LOC105167830,
LOC105167850, LOC105167856, LOC105167872, LOC105167878, LOC105167879, LOC105167920, LOC105167929, LOC105167937, LOC105167971, LOC105167977, LOC105167978, LOC105167979, LOC105167993, LOC105168021, LOC105168039, LOC105168047, LOC105168062, LOC105168082, LOC105168099, LOC105168131, LOC105168150, LOC105168153, LOC105168154, LOC105168236, LOC105168275,
LOC105168295, LOC105168306, LOC105168318, LOC105168319, LOC105168383, LOC105168402, LOC105168404, LOC105168406, LOC105168407, LOC105168408, LOC105168414, LOC105168415, LOC105168425, LOC105168430, LOC105168444, LOC105168510, LOC105168514, LOC105168541, LOC105168564, LOC105168594, LOC105168599, LOC105168605, LOC105168607, LOC105168627, LOC105168654,
LOC105168658, LOC105168720, LOC105168745, LOC105168755, LOC105168757, LOC105168760, LOC105168768, LOC105168775, LOC105168787, LOC105168793, LOC105168819, LOC105168831, LOC105168870, LOC105168911, LOC105168914, LOC105168935, LOC105168943, LOC105169002, LOC105169022, LOC105169025, LOC105169031, LOC105169068, LOC105169084, LOC105169127, LOC105169146,
LOC105169155, LOC105169218, LOC105169239, LOC105169254, LOC105169258, LOC105169274, LOC105169328, LOC105169349, LOC105169373, LOC105169389, LOC105169437, LOC105169445, LOC105169466, LOC105169472, LOC105169480, LOC105169491, LOC105169503, LOC105169509, LOC105169520, LOC105169523, LOC105169526, LOC105169531, LOC105169541, LOC105169597, LOC105169599,
LOC105169612, LOC105169624, LOC105169633, LOC105169647, LOC105169660, LOC105169664, LOC105169671, LOC105169690, LOC105169692, LOC105169700, LOC105169708, LOC105169718, LOC105169761, LOC105169796, LOC105169807, LOC105169811, LOC105169812, LOC105169816, LOC105169817, LOC105169840, LOC105169849, LOC105169850, LOC105169853, LOC105169855, LOC105169856,
LOC105169873, LOC105169877, LOC105169895, LOC105169902, LOC105169915, LOC105169925, LOC105169946, LOC105169974, LOC105169982, LOC105170014, LOC105170042, LOC105170047, LOC105170060, LOC105170067, LOC105170083, LOC105170090, LOC105170117, LOC105170130, LOC105170142, LOC105170157, LOC105170158, LOC105170162, LOC105170167, LOC105170168, LOC105170179,
LOC105170193, LOC105170198, LOC105170204, LOC105170215, LOC105170236, LOC105170246, LOC105170256, LOC105170281, LOC105170288, LOC105170294, LOC105170310, LOC105170352, LOC105170359, LOC105170401, LOC105170468, LOC105170482, LOC105170487, LOC105170489, LOC105170509, LOC105170522, LOC105170547, LOC105170552, LOC105170566, LOC105170579, LOC105170589,
LOC105170607, LOC105170629, LOC105170673, LOC105170682, LOC105170693, LOC105170695, LOC105170720, LOC105170730, LOC105170735, LOC105170737, LOC105170744, LOC105170790, LOC105170793, LOC105170794, LOC105170800, LOC105170815, LOC105170852, LOC105170902, LOC105170929, LOC105170931, LOC105170933, LOC105170941, LOC105170950, LOC105170966, LOC105170996,
LOC105171006, LOC105171030, LOC105171042, LOC105171128, LOC105171137, LOC105171165, LOC105171179, LOC105171188, LOC105171191, LOC105171196, LOC105171201, LOC105171209, LOC105171218, LOC105171223, LOC105171224, LOC105171237, LOC105171239, LOC105171252, LOC105171255, LOC105171300, LOC105171310, LOC105171351, LOC105171392, LOC105171407, LOC105171428,
LOC105171430, LOC105171432, LOC105171433, LOC105171443, LOC105171460, LOC105171470, LOC105171483, LOC105171614, LOC105171624, LOC105171651, LOC105171657, LOC105171658, LOC105171674, LOC105171691, LOC105171771, LOC105171911, LOC105171916, LOC105171927, LOC105171939, LOC105171954, LOC105171959, LOC105171971, LOC105171984, LOC105172041, LOC105172088,
LOC105172096, LOC105172101, LOC105172124, LOC105172278, LOC105172309, LOC105172313, LOC105172336, LOC105172444, LOC105172454, LOC105172457, LOC105172471, LOC105172472, LOC105172508, LOC105172521, LOC105172524, LOC105172527, LOC105172543, LOC105172547, LOC105172552, LOC105172570, LOC105172586, LOC105172607, LOC105172618, LOC105172621, LOC105172684,
LOC105172696, LOC105172702, LOC105172712, LOC105172732, LOC105172743, LOC105172754, LOC105172776, LOC105172783, LOC105172806, LOC105172816, LOC105172819, LOC105172841, LOC105172851, LOC105172891, LOC105172953, LOC105172954, LOC105172955, LOC105172997, LOC105173007, LOC105173013, LOC105173031, LOC105173035, LOC105173045, LOC105173057, LOC105173078,
LOC105173085, LOC105173117, LOC105173121, LOC105173143, LOC105173151, LOC105173163, LOC105173183, LOC105173185, LOC105173255, LOC105173266, LOC105173305, LOC105173314, LOC105173318, LOC105173319, LOC105173329, LOC105173354, LOC105173370, LOC105173398, LOC105173417, LOC105173423, LOC105173551, LOC105173576, LOC105173583, LOC105173608, LOC105173627,
LOC105173639, LOC105173646, LOC105173674, LOC105173684, LOC105173705, LOC105173708, LOC105173710, LOC105173719, LOC105173722, LOC105173745, LOC105173753, LOC105173759, LOC105173765, LOC105173792, LOC105173796, LOC105173817, LOC105173824, LOC105173873, LOC105173876, LOC105173881, LOC105173908, LOC105173916, LOC105173981, LOC105173999, LOC105174007,
LOC105174009, LOC105174058, LOC105174071, LOC105174109, LOC105174114, LOC105174118, LOC105174137, LOC105174151, LOC105174171, LOC105174201, LOC105174216, LOC105174222, LOC105174228, LOC105174231, LOC105174232, LOC105174266, LOC105174291, LOC105174313, LOC105174330, LOC105174333, LOC105174340, LOC105174396, LOC105174404, LOC105174407, LOC105174427,
LOC105174439, LOC105174468, LOC105174503, LOC105174525, LOC105174530, LOC105174531, LOC105174566, LOC105174592, LOC105174614, LOC105174625, LOC105174651, LOC105174653, LOC105174662, LOC105174670, LOC105174671, LOC105174677, LOC105174686, LOC105174690, LOC105174708, LOC105174719, LOC105174754, LOC105174758, LOC105174761, LOC105174776, LOC105174834,
LOC105174838, LOC105174842, LOC105174868, LOC105174889, LOC105174892, LOC105174898, LOC105174905, LOC105174962, LOC105174969, LOC105174975, LOC105175026, LOC105175030, LOC105175038, LOC105175060, LOC105175210, LOC105175220, LOC105175234, LOC105175242, LOC105175279, LOC105175284, LOC105175315, LOC105175316, LOC105175387, LOC105175432, LOC105175442,
LOC105175447, LOC105175453, LOC105175496, LOC105175524, LOC105175567, LOC105175584, LOC105175592, LOC105175616, LOC105175647, LOC105175650, LOC105175654, LOC105175666, LOC105175707, LOC105175715, LOC105175721, LOC105175725, LOC105175731, LOC105175743, LOC105175762, LOC105175765, LOC105175795, LOC105175796, LOC105175797, LOC105175867, LOC105175869,
LOC105175871, LOC105175878, LOC105175883, LOC105175894, LOC105175897, LOC105175900, LOC105175913, LOC105175927, LOC105175928, LOC105175951, LOC105175955, LOC105175959, LOC105175961, LOC105175968, LOC105176029, LOC105176134, LOC105176138, LOC105176159, LOC105176171, LOC105176226, LOC105176243, LOC105176247, LOC105176249, LOC105176281, LOC105176293,
LOC105176317, LOC105176341, LOC105176345, LOC105176376, LOC105176394, LOC105176403, LOC105176412, LOC105176432, LOC105176445, LOC105176477, LOC105176498, LOC105176533, LOC105176575, LOC105176580, LOC105176599, LOC105176610, LOC105176625, LOC105176641, LOC105176668, LOC105176684, LOC105176701, LOC105176717, LOC105176718, LOC105176723, LOC105176725,
LOC105176748, LOC105176750, LOC105176827, LOC105176832, LOC105176875, LOC105176879, LOC105176884, LOC105176890, LOC105176897, LOC105176924, LOC105176926, LOC105176935, LOC105176945, LOC105176969, LOC105177016, LOC105177041, LOC105177060, LOC105177088, LOC105177154, LOC105177155, LOC105177160, LOC105177164, LOC105177187, LOC105177199, LOC105177223,
LOC105177254, LOC105177259, LOC105177272, LOC105177288, LOC105177295, LOC105177297, LOC105177314, LOC105177330, LOC105177334, LOC105177335, LOC105177360, LOC105177371, LOC105177373, LOC105177377, LOC105177425, LOC105177442, LOC105177447, LOC105177456, LOC105177457, LOC105177462, LOC105177478, LOC105177497, LOC105177498, LOC105177517, LOC105177553,
LOC105177554, LOC105177557, LOC105177558, LOC105177562, LOC105177569, LOC105177620, LOC105177640, LOC105177696, LOC105177702, LOC105177705, LOC105177710, LOC105177716, LOC105177718, LOC105177719, LOC105177726, LOC105177759, LOC105177765, LOC105177767, LOC105177784, LOC105177852, LOC105177872, LOC105177882, LOC105177899, LOC105177921, LOC105177951,
LOC105177966, LOC105177969, LOC105177971, LOC105177979, LOC105177991, LOC105177995, LOC105178005, LOC105178006, LOC105178046, LOC105178049, LOC105178059, LOC105178075, LOC105178139, LOC105178141, LOC105178183, LOC105178188, LOC105178211, LOC105178212, LOC105178255, LOC105178261, LOC105178263, LOC105178279, LOC105178294, LOC105178323, LOC105178324,
LOC105178329, LOC105178374, LOC105178375, LOC105178380, LOC105178390, LOC105178397, LOC105178401, LOC105178404, LOC105178441, LOC105178476, LOC105178491, LOC105178493, LOC105178494, LOC105178513, LOC105178529, LOC105178675, LOC105178678, LOC105178680, LOC105178694, LOC105178701, LOC105178707, LOC105178729, LOC105178769, LOC105178773, LOC105178787,
LOC105178827, LOC105178835, LOC105178841, LOC105178860, LOC105178864, LOC105178870, LOC105178873, LOC105178905, LOC105178916, LOC105178930, LOC105178932, LOC105178954, LOC105178977, LOC105179000, LOC105179039, LOC105179057, LOC105179070, LOC105179083, LOC105179106, LOC105179117, LOC105179134, LOC105179148, LOC105179159, LOC105179172, LOC105179267,
LOC105179309, LOC105179318, LOC105179328, LOC105179375, LOC105179380, LOC105179399, LOC105179404, LOC105179407, LOC105179408, LOC105179411, LOC105179475, LOC105179480, LOC105179482, LOC105179496, LOC105179497, LOC105179498, LOC105179520, LOC105179530, LOC105179533, LOC105179538, LOC105179541, LOC105179580, LOC105179581, LOC105179615, LOC105179617,
LOC105179667, LOC105179687, LOC105179712, LOC105179730, LOC105179740, LOC105179767, LOC105179824, LOC105179830, LOC105179873, LOC105179888, LOC105179925, LOC105179936, LOC105179944, LOC105179955, LOC105179974, LOC105179993, LOC105180040, LOC105180041, LOC105180043, LOC105180045, LOC105180066, LOC105180090, LOC105180094, LOC105180123, LOC105180177,
LOC105180178, LOC105180185, LOC105180271, TRNAA-AGC, TRNAC-GCA, TRNAE-UUC, TRNAF-GAA, TRNAL-AAG, TRNAN-GUU, TRNAP-CGG, TRNAP-UGG, TRNAQ-UUG, TRNAT-UGU, TRNAV-AAC, TRNAV-CAC
